# Peroxisome - Aquabacter sp. L1I39
KEGG pathway aqi04146
Organism: Aquabacter sp. L1I39 (Prokaryotes > Bacteria > Alphaproteobacteria > Aquabacter)
The steps and any description are KEGG's general ones. This genome's genes are matched to them by orthology.
Class: Cellular Processes > Transport and catabolism

## Genes
J5J86_12230: NADP-dependent isocitrate dehydrogenase [K00031; EC 1.1.1.42]
J5J86_00495: FAD-binding oxidoreductase [K00803; EC 2.5.1.26]
J5J86_04215: malonyl-CoA decarboxylase [K01578; EC 4.1.1.9]
J5J86_04990: hydroxymethylglutaryl-CoA lyase [K01640; EC 4.1.3.4]
J5J86_08600: hydroxymethylglutaryl-CoA lyase [K01640; EC 4.1.3.4]
J5J86_19765: CoA transferase [K01796; EC 5.1.99.4]
J5J86_20255: CoA transferase [K01796; EC 5.1.99.4]
J5J86_01145: AMP-binding protein [K01897; EC 6.2.1.3]
J5J86_04715: AMP-binding protein [K01897; EC 6.2.1.3]
J5J86_08565: long-chain fatty acid--CoA ligase [K01897; EC 6.2.1.3]
J5J86_13110: long-chain fatty acid--CoA ligase [K01897; EC 6.2.1.3]
nudC (J5J86_07325): (GenBank) NAD(+) diphosphatase [K03426; EC 3.6.1.22]
J5J86_14260: catalase [K03781; EC 1.11.1.6]
J5J86_16425: superoxide dismutase [K04564; EC 1.15.1.1]
